# Polyketide sugar unit biosynthesis - Thermomicrobium roseum
KEGG pathway tro00523
Organism: Thermomicrobium roseum (Prokaryotes > Bacteria > Thermomicrobiota > Thermomicrobium)
Derived from the reference map by orthology, which does not show that the pathway is active here.
Only part of this genome's gene assignments is listed here.
Class: Metabolism > Metabolism of terpenoids and polyketides

dTDP-L-Rha biosynthesis, Glc-1P => dTDP-L-Rha (module M00793, complete in this genome)
1. D-Glucose 1-phosphate => dTDP-glucose. dTTP + D-Glucose 1-phosphate <=> Diphosphate + dTDP-glucose (R02328, EC 2.7.7.24). Catalysed by glucose-1-phosphate thymidylyltransferase: trd_0344, trd_0542.
2. dTDP-glucose => dTDP-4-oxo-6-deoxy-D-glucose. dTDP-glucose <=> dTDP-4-oxo-6-deoxy-D-glucose + H2O (R06513, EC 4.2.1.46). Catalysed by dTDP-glucose 4,6-dehydratase: rfbB (trd_0229).
3. dTDP-4-oxo-6-deoxy-D-glucose <=> dTDP-4-dehydro-beta-L-rhamnose (R06514, EC 5.1.3.13). Catalysed by dTDP-4-dehydrorhamnose 3,5-epimerase: trd_0236.
4. dTDP-4-dehydro-beta-L-rhamnose => dTDP-L-rhamnose. dTDP-L-rhamnose + NADP+ <=> dTDP-4-dehydro-beta-L-rhamnose + NADPH + H+ (R02777, EC 1.1.1.133). Catalysed by dTDP-4-dehydrorhamnose reductase: rfbD (trd_1664).

Modules complete in this genome
- dTDP-L-Rha biosynthesis, Glc-1P => dTDP-L-Rha (M00793)
